Menaquinone biosynthesis in Sulfurimonas paralvinellae

Class: Quinol/quinone metabolism. Proteins placed by automatic annotation (unreviewed entries).

Sub-pathway: menaquinol from 1,4-dihydroxy-2-naphthoate
Step 2 of 2: demethylmenaquinone methyltransferase (EC 2.1.1.163). Genes: ubiE (FM071_02860, A0A7M1B6B7)
  a 2-demethylmenaquinol + S-adenosyl-L-methionine = a menaquinol + S-adenosyl-L-homocysteine + H(+) [RHEA:42640]

Not placed at a step:
Member: cyclic dehypoxanthinyl futalosine synthase (EC 1.21.98.1). Genes: mqnC (FM071_01580, A0A7M1B5Z1)
  dehypoxanthine futalosine + S-adenosyl-L-methionine = cyclic dehypoxanthinylfutalosinate + 5'-deoxyadenosine + L-methionine + H(+) [RHEA:33083]
Member: 5,8-dihydroxy-2-naphthoate synthase (EC 4.1.99.29). Genes: mqnD (FM071_00505, A0A7M1B554)
  cyclic dehypoxanthinylfutalosinate = 1,4-dihydroxy-6-naphthoate + dihydroxyacetone [RHEA:33087]
Member: chorismate dehydratase (EC 4.2.1.151). Genes: mqnA (FM071_00785, A0A7M1B5V9)
  chorismate = 3-[(1-carboxyvinyl)-oxy]benzoate + H2O [RHEA:40051]
